L-isoleucine biosynthesis in Staphylococcus epidermidis RP62A

Class: Amino-acid biosynthesis. Proteins placed by automatic annotation (unreviewed entries).

Sub-pathway: L-isoleucine from 2-oxobutanoate
Step 1 of 4: acetolactate synthase (EC 2.2.1.6). Genes: ilvB (SERP1666, Q5HMG2)
  2 pyruvate + H(+) = (2S)-2-acetolactate + CO2 [RHEA:25249]
